ACBD4: predicted functional interactions
Reactome functional interaction network. Organism: Homo sapiens.

ACBD4 has a predicted functional interaction (classifier score) with ACBD5 (0.92).